Organism: Glycine max
Source: MapMan bin assignment (PLAZA 5.0)

Genes assigned to this bin (13):
LOC100777034, LOC100781251, LOC100782464, LOC100790690, LOC100794191, LOC100796680, LOC100802771, LOC100803182, LOC100805820, LOC100806186, LOC100813622, LOC100820136, LOC106798394

MapMan bin: Solute transport > carrier-mediated transport > MFS superfamily > small solute transporter (BT1)
Identifier: 24.2.2.5
Parent bin: Solute transport > carrier-mediated transport > MFS superfamily
